Organism: Homo sapiens

Predicted complexes listed under this subunit:
1. [this subunit], ME1 [hu.MAP]
2. [this subunit], PKLR, PMM1 [hu.MAP2]
3. [this subunit], ABCA9, PMM1 [hu.MAP3]
4. [this subunit], ABCA9, ABCA10, PMM1 [hu.MAP3]
5. [this subunit], PMM1 [hu.MAP, hu.MAP2, hu.MAP3]

Subunit: PMM2